# Methionine-R-sulfoxide reductase B2, mitochondrial (Msrb2, UniProt Q4FZX5)

Organism: Rattus norvegicus
EC: 1.8.4.12; 1.8.4.14

## Reactions catalysed
L-Methionine + oxidized thioredoxin  => Methionine sulfoxide + reduced thioredoxin

## Function
Methionine-sulfoxide reductase that specifically reduces methionine (R)-sulfoxide back to methionine. While in many cases, methionine oxidation is the result of random oxidation following oxidative stress, methionine oxidation is also a post-translational modification that takes place on specific residue. Upon oxidative stress, may play a role in the preservation of mitochondrial integrity by decreasing the intracellular reactive oxygen species build-up through its scavenging role, hence contributing to cell survival and protein maintenance.